A KEGG organism pathway
Organism: Enterococcus hirae (Prokaryotes > Bacteria > Bacilli > Enterococcus)
Projected from a reference pathway through KEGG orthologs, so not all of it need apply to this organism.

Reactions
1-Hydroxymethylnaphthalene => 1-Naphthaldehyde. 1-Hydroxymethylnaphthalene + NAD+ <=> 1-Naphthaldehyde + NADH + H+ (R06917, EC 1.1.1.1). Catalysed by acetaldehyde dehydrogenase / alcohol dehydrogenase: EHR_03695.
(2-Naphthyl)methanol => 2-Naphthaldehyde. (2-Naphthyl)methanol + NAD+ <=> 2-Naphthaldehyde + NADH + H+ (R06927, EC 1.1.1.1). Catalysed by acetaldehyde dehydrogenase / alcohol dehydrogenase: EHR_03695.

This pathway is Naphthalene degradation - Enterococcus hirae.
KEGG pathway ehr00626
Class: Metabolism > Xenobiotics biodegradation and metabolism
